Regulon: Aqcoe3G398400 targets
Species: Aquilegia coerulea
Database: PlantRegMap
Method: promoter scan with the factor's binding motif, no further support

Genes with the motif in their promoter (300):
Aqcoe6G076900, Aqcoe4G040100, Aqcoe7G384000, Aqcoe1G344900, Aqcoe6G167900, Aqcoe1G066500, Aqcoe7G265000, Aqcoe2G037600, Aqcoe6G248100, Aqcoe6G139000, Aqcoe2G303200, Aqcoe5G148600, Aqcoe4G058400, Aqcoe1G275800, Aqcoe2G296200, Aqcoe1G064100, Aqcoe1G265600, Aqcoe5G133800, Aqcoe3G296000, Aqcoe5G342600, Aqcoe6G189000, Aqcoe1G071500, Aqcoe1G397600, Aqcoe5G431300, Aqcoe3G393400,
Aqcoe5G083500, Aqcoe3G296100, Aqcoe5G219100, Aqcoe2G016100, Aqcoe2G399500, Aqcoe2G364300, Aqcoe5G017200, Aqcoe1G398600, Aqcoe3G308400, Aqcoe7G249900, Aqcoe6G008000, Aqcoe3G350000, Aqcoe1G259600, Aqcoe5G153300, Aqcoe3G157300, Aqcoe3G355400, Aqcoe4G050200, Aqcoe1G137600, Aqcoe1G098900, Aqcoe5G113200, Aqcoe2G193900, Aqcoe3G188100, Aqcoe1G296200, Aqcoe4G154700, Aqcoe2G021100,
Aqcoe5G361900, Aqcoe5G119400, Aqcoe3G061500, Aqcoe2G073400, Aqcoe7G013000, Aqcoe2G067200, Aqcoe7G097100, Aqcoe2G427500, Aqcoe6G142500, Aqcoe5G196000, Aqcoe2G016200, Aqcoe1G196600, Aqcoe5G383200, Aqcoe1G069100, Aqcoe7G310500, Aqcoe2G037500, Aqcoe3G397700, Aqcoe7G327700, Aqcoe2G296100, Aqcoe2G303100, Aqcoe3G181800, Aqcoe1G099000, Aqcoe5G083600, Aqcoe2G431700, Aqcoe5G275400,
Aqcoe4G020600, Aqcoe4G055000, Aqcoe5G126500, Aqcoe2G258900, Aqcoe5G467400, Aqcoe1G488500, Aqcoe4G274100, Aqcoe2G052100, Aqcoe2G020700, Aqcoe7G428300, Aqcoe3G341200, Aqcoe5G137900, Aqcoe3G309500, Aqcoe7G430800, Aqcoe2G292200, Aqcoe4G123100, Aqcoe3G168600, Aqcoe5G236100, Aqcoe5G134700, Aqcoe7G259600, Aqcoe5G012600, Aqcoe4G245700, Aqcoe2G191600, Aqcoe6G129600, Aqcoe4G007600,
Aqcoe7G002300, Aqcoe4G237500, Aqcoe3G014200, Aqcoe4G139700, Aqcoe3G443800, Aqcoe7G144700, Aqcoe3G290800, Aqcoe5G165700, Aqcoe7G001400, Aqcoe4G054900, Aqcoe2G167600, Aqcoe4G023800, Aqcoe2G309800, Aqcoe6G032100, Aqcoe7G175500, Aqcoe3G148000, Aqcoe3G392200, Aqcoe4G177200, Aqcoe6G301500, Aqcoe4G257000, Aqcoe5G117600, Aqcoe1G379600, Aqcoe7G417300, Aqcoe3G378800, Aqcoe1G273600,
Aqcoe4G273000, Aqcoe4G252300, Aqcoe2G073600, Aqcoe2G122300, Aqcoe2G404700, Aqcoe2G174300, Aqcoe5G111500, Aqcoe1G175400, Aqcoe4G309600, Aqcoe3G362000, Aqcoe7G013300, Aqcoe5G162900, Aqcoe7G192500, Aqcoe2G383700, Aqcoe5G203400, Aqcoe6G127000, Aqcoe1G466200, Aqcoe7G313800, Aqcoe4G180700, Aqcoe1G275900, Aqcoe5G267300, Aqcoe5G431100, Aqcoe2G131900, Aqcoe6G251100, Aqcoe1G258400,
Aqcoe2G114800, Aqcoe6G248200, Aqcoe5G329600, Aqcoe3G356800, Aqcoe1G345100, Aqcoe6G175600, Aqcoe7G121800, Aqcoe5G017100, Aqcoe3G427100, Aqcoe3G235900, Aqcoe2G360900, Aqcoe1G394600, Aqcoe5G051200, Aqcoe7G258200, Aqcoe3G021700, Aqcoe1G418300, Aqcoe5G040200, Aqcoe2G317900, Aqcoe5G114600, Aqcoe3G398400, Aqcoe3G213400, Aqcoe1G086600, Aqcoe4G207500, Aqcoe1G127900, Aqcoe2G305900,
Aqcoe2G117700, Aqcoe5G146800, Aqcoe3G139900, Aqcoe3G444100, Aqcoe1G346700, Aqcoe6G045600, Aqcoe2G277300, Aqcoe1G493400, Aqcoe2G022100, Aqcoe7G029100, Aqcoe7G050300, Aqcoe3G031500, Aqcoe4G307900, Aqcoe5G212800, Aqcoe2G433300, Aqcoe5G133700, Aqcoe5G455100, Aqcoe7G380100, Aqcoe6G262200, Aqcoe3G199300, Aqcoe2G282800, Aqcoe7G066600, Aqcoe7G164000, Aqcoe5G478500, Aqcoe1G231500,
Aqcoe7G376900, Aqcoe2G225700, Aqcoe3G193600, Aqcoe1G409000, Aqcoe6G162300, Aqcoe6G073200, Aqcoe2G275700, Aqcoe5G359800, Aqcoe1G157300, Aqcoe3G408800, Aqcoe5G260400, Aqcoe3G166500, Aqcoe4G023500, Aqcoe3G189100, Aqcoe6G066500, Aqcoe5G113000, Aqcoe7G115900, Aqcoe4G068600, Aqcoe3G332000, Aqcoe1G453900, Aqcoe6G160100, Aqcoe3G361300, Aqcoe1G425200, Aqcoe2G408600, Aqcoe3G392500,
Aqcoe3G341300, Aqcoe1G027100, Aqcoe7G171500, Aqcoe2G320700, Aqcoe1G056900, Aqcoe2G202800, Aqcoe2G206000, Aqcoe2G408700, Aqcoe2G027600, Aqcoe5G464500, Aqcoe7G391000, Aqcoe7G125800, Aqcoe3G354600, Aqcoe7G222000, Aqcoe3G370200, Aqcoe5G237300, Aqcoe5G413000, Aqcoe4G187600, Aqcoe2G397700, Aqcoe7G353200, Aqcoe6G231900, Aqcoe5G108600, Aqcoe5G032900, Aqcoe5G146900, Aqcoe5G300100,
Aqcoe2G070800, Aqcoe6G094500, Aqcoe1G183400, Aqcoe6G187000, Aqcoe1G005700, Aqcoe1G459100, Aqcoe3G249400, Aqcoe7G300200, Aqcoe5G023100, Aqcoe2G377000, Aqcoe5G031600, Aqcoe7G226100, Aqcoe3G199200, Aqcoe3G030700, Aqcoe2G344100, Aqcoe2G331700, Aqcoe6G252800, Aqcoe2G304000, Aqcoe1G307600, Aqcoe3G126400, Aqcoe1G392600, Aqcoe1G394500, Aqcoe7G208900, Aqcoe1G496600, Aqcoe4G040200,
Aqcoe5G413800, Aqcoe5G384400, Aqcoe7G370100, Aqcoe3G157400, Aqcoe2G413000, Aqcoe4G111000, Aqcoe6G194100, Aqcoe2G339200, Aqcoe5G318500, Aqcoe4G276400, Aqcoe1G418200, Aqcoe3G111100, Aqcoe6G116200, Aqcoe2G438200, Aqcoe2G391000, Aqcoe4G263700, Aqcoe2G196900, Aqcoe5G201800, Aqcoe3G097100, Aqcoe7G331100, Aqcoe2G404600, Aqcoe2G283200, Aqcoe6G276400, Aqcoe2G336000, Aqcoe7G443900
